Pathway: Mismatch repair - Sulfurisphaera ohwakuensis
KEGG pathway soh03430
Organism: Sulfurisphaera ohwakuensis (Prokaryotes > Archaea > Thermoproteota > Sulfurisphaera)
The steps and any description are KEGG's general ones. This genome's genes are matched to them by orthology.
Class: Genetic Information Processing > Replication and repair

Genes
pcn (D1869_01665): proliferating cell nuclear antigen (pcna) [K04802]
D1869_01705: DNA polymerase sliding clamp [K04802]
D1869_06590: DNA polymerase sliding clamp [K04802]
D1869_00625: ATP-dependent DNA ligase [K10747; EC 6.5.1.1, 6.5.1.6, 6.5.1.7]
